Biosynthesis of type II polyketide products in Nocardia blacklockiae
Subsystem of 480036.3 (emmamglass/ProbioticsAndWomensHealth), a genome-scale metabolic model of Nocardia blacklockiae. It holds 6 reactions and 5 genes.
The model file names no subsystems; reactions are grouped by the subsystem or pathway that their identifiers have in BiGG, VMH, KEGG or MetaCyc, so a group may be only a fragment of its pathway.
Identifiers like mau:Micau_3999 are KEGG genes, often of other species, which seem to stand in for this genome's matching genes.

reaction | equation | compartment | EC | gene rule | PMID
rxn16195_c: R09354 | Plicamycin → 4'-keto-mithramycin + 2 H+ | cytosol | - | ag:CAK50787 | -
rxn16169_c: R09328 | NAME ⇌ (1R,2S)-2,7-dihydroxy-1-(methoxycarbonyl)-2-methyl-4,6,11-trioxo-1,2,3,4,6,11-hexahydrotetracen-5-olate | cytosol | 5.5.1.26 | mau:Micau_3999 | -
rxn07141_c: rxn07141 | NAME ⇌ Auraviketone | cytosol | 5.5.1.23 | mau:Micau_3999 | -
rxn04513_c: rxn04513 | Aklanonic acid methyl ester ⇌ Aklaviketone | cytosol | - | mau:Micau_3999 | -
rxn04550_c: rxn04550 | dTDP-beta-D-mycarose + Premithramycin A2' ⇌ Premithramycin A3 + dTDP | cytosol | 2.4.1.- | ag:CAK50784 | -
rxn04527_c: rxn04527 | (S)-DNPA + 2 H+ ⇌ 5-Deoxodihydrokalafungin | cytosol | - | sco:SCO5075 or sdv:BN159_2506 | -